Organism: Oceanobacillus picturae. Proteins placed by automatic annotation (unreviewed entries).

Member: N-acetylglucosaminyldiphosphoundecaprenol N-acetyl-beta-D-mannosaminyltransferase (EC 2.4.1.187). Genes: tagA_2 (BN988_03569, W9AHP4), tagA_1 (BN988_03541, W9BF65)
  UDP-N-acetyl-alpha-D-mannosamine + N-acetyl-alpha-D-glucosaminyl-di-trans,octa-cis-undecaprenyl diphosphate = N-acetyl-beta-D-mannosaminyl-(1->4)-N-acetyl-alpha-D-glucosaminyl di-trans,octa-cis-undecaprenyl diphosphate + UDP + H(+) [RHEA:16053]

Pathway: teichoic acid biosynthesis (cell wall biogenesis) in Oceanobacillus picturae.
